A KEGG organism pathway
Organism: Desulfosporosinus orientis (Prokaryotes > Bacteria > Clostridia > Desulfosporosinus)
Projected from a reference pathway through KEGG orthologs, so not all of it need apply to this organism.

Reactions:
- UDP-alpha-D-galactose <=> UDP-glucose. UDP-glucose <=> UDP-alpha-D-galactose (R00291, EC 5.1.3.2). Catalysed by UDP-glucose 4-epimerase: Desor_4901, Desor_3607.
- D-Tagatose 6-phosphate <=> D-Tagatose 1,6-bisphosphate. D-Tagatose 6-phosphate + ATP <=> D-Tagatose 1,6-bisphosphate + ADP (R03236, EC 2.7.1.11). Catalysed by 6-phosphofructokinase 1: Desor_3357; ATP-dependent phosphofructokinase / diphosphate-dependent phosphofructokinase: Desor_0732.
- D-Tagatose 6-phosphate <=> D-Tagatose 1,6-bisphosphate. CTP + D-Tagatose 6-phosphate <=> CDP + D-Tagatose 1,6-bisphosphate (R03237, EC 2.7.1.11). Catalysed by 6-phosphofructokinase 1: Desor_3357.
- D-Tagatose 6-phosphate <=> D-Tagatose 1,6-bisphosphate. UTP + D-Tagatose 6-phosphate <=> UDP + D-Tagatose 1,6-bisphosphate (R03238, EC 2.7.1.11). Catalysed by 6-phosphofructokinase 1: Desor_3357.
- D-Tagatose 6-phosphate <=> D-Tagatose 1,6-bisphosphate. ITP + D-Tagatose 6-phosphate <=> IDP + D-Tagatose 1,6-bisphosphate (R03239, EC 2.7.1.11). Catalysed by 6-phosphofructokinase 1: Desor_3357.
- Lactose => alpha-D-Glucose + D-Galactose. Lactose + H2O <=> alpha-D-Glucose + D-Galactose (R01678, EC 3.2.1.23). Catalysed by beta-galactosidase: Desor_4833.
- alpha-D-Glucose <=> alpha-D-Glucose 6-phosphate. ATP + alpha-D-Glucose <=> ADP + alpha-D-Glucose 6-phosphate (R01786, EC 2.7.1.1). Catalysed by hexokinase: Desor_4530.
- Galactan => D-Galactose. Galactan + H2O <=> D-Galactose + Galactan (R01105, EC 3.2.1.23). Catalysed by beta-galactosidase: Desor_4833.
- Sucrose => D-Glucose + D-Fructose. Sucrose + H2O <=> D-Fructose + D-Glucose (R00801, EC 3.2.1.20). Catalysed by alpha-glucosidase: Desor_2280.
- D-Glucose 1-phosphate <=> UDP-glucose. UTP + D-Glucose 1-phosphate <=> Diphosphate + UDP-glucose (R00289, EC 2.7.7.9). Catalysed by UTP--glucose-1-phosphate uridylyltransferase: Desor_5344, Desor_3603.
- D-Glucose 1-phosphate <=> alpha-D-Glucose 6-phosphate (R00959, EC 5.4.2.2). Catalysed by phosphoglucomutase: Desor_3292.

The pathway described above: Galactose metabolism - Desulfosporosinus orientis
KEGG pathway dor00052
Class: Metabolism > Carbohydrate metabolism
